Organism: Actinobacillus porcitonsillarum. Proteins placed by automatic annotation (unreviewed entries).

Sub-pathway: L-threonine from L-aspartate
Step 1 of 5: aspartate kinase (EC 2.7.2.4). Genes: DDU33_07610 (A0A2U8FK77)
  L-aspartate + ATP = 4-phospho-L-aspartate + ADP [RHEA:23776]
Step 1 of 5: aspartate kinase (EC 2.7.2.4); homoserine dehydrogenase (EC 1.1.1.3). Genes: DDU33_10430 (A0A2U8FLF3)
  L-aspartate + ATP = 4-phospho-L-aspartate + ADP [RHEA:23776]
  L-homoserine + NAD(+) = L-aspartate 4-semialdehyde + NADH + H(+) [RHEA:15757]
  L-homoserine + NADP(+) = L-aspartate 4-semialdehyde + NADPH + H(+) [RHEA:15761]
Step 2 of 5: aspartate-semialdehyde dehydrogenase (EC 1.2.1.11). Genes: asd (DDU33_04830, A0A2U8FKG0)
  L-aspartate 4-semialdehyde + phosphate + NADP(+) = 4-phospho-L-aspartate + NADPH + H(+) [RHEA:24284]
Step 4 of 5: homoserine kinase (EC 2.7.1.39). Genes: thrB (DDU33_10435, A0A2U8FLK6)
  L-homoserine + ATP = O-phospho-L-homoserine + ADP + H(+) [RHEA:13985]
Step 5 of 5: threonine synthase (EC 4.2.3.1). Genes: DDU33_01145 (A0A2U8FGT1)
  O-phospho-L-homoserine + H2O = L-threonine + phosphate [RHEA:10840]

Pathway: L-threonine biosynthesis (amino-acid biosynthesis) in Actinobacillus porcitonsillarum.
